Sulfur relay system - Lysinibacillus sp. B2A1
KEGG pathway lyb04122
Organism: Lysinibacillus sp. B2A1 (Prokaryotes > Bacteria > Bacilli > Lysinibacillus)
Genes are placed on KEGG's reference pathway by orthology. The organism may not use every step.
Class: Genetic Information Processing > Folding, sorting and degradation

Ubiquitin and ubiquitin-like proteins (Ubls) are signalling messengers that control many cellular functions, such as cell proliferation, apoptosis, and DNA repair. It is suggested that Ub-protein modification evolved from prokaryotic sulfurtransfer systems. Molybdenum cofactor (Moco) and thiamin are sulfur-containing cofactors whose biosynthesis includes a key sulfur transfer step that uses unique sulfur carrier proteins, MoaD and ThiS. Ubiquitin, MoaD, and ThiS are all structurally related proteins whose C-termini are activated through adenylation by homologous E1-like enzymes. s2T biosynthesis may share similar chemistry with Moco and thiamin synthesis. In Saccharomyces cerevisiae, Urm1 and Uba4 function as part of a ubl protein conjugation system, though they have sequence homology to bacterial sulfur-transfer enzymes and the ability to function in sulfur transfer.

## Interactions and regulation (reference wiring, genes placed by orthology)
  C3943_04945 [iscS] group (C3943_04945 [iscS], C3943_10070 [iscS], C3943_11725 [iscS], C3943_20760 [iscS]) activates C3943_09635 [TST].
  C3943_04945 [iscS] group activates C3943_24865 [tusA].
  C3943_04945 [iscS] group activates C3943_10075 [thiI].

## Genes
  C3943_04945: cysteine desulfurase NifS [K04487; EC 2.8.1.7]
  C3943_10070: aminotransferase [K04487; EC 2.8.1.7]
  C3943_11725: cysteine desulfurase NifS [K04487; EC 2.8.1.7]
  C3943_20760: cysteine desulfurase [K04487; EC 2.8.1.7]
  C3943_09635: sulfurtransferase [K01011; EC 2.8.1.1, 2.8.1.2]
  C3943_24865: hypothetical protein [K04085; EC 2.8.1.-]
  C3943_11730: tRNA 2-thiouridine(34) synthase MnmA [K00566; EC 2.8.1.13]
  C3943_10075: tRNA 4-thiouridine(8) synthase ThiI [K03151; EC 2.8.1.4]
